EMBL GEMs Empedobacter brevis NBRC 14943 ATCC 43319: Cofactor and Prosthetic Group Biosynthesis
Organism: Empedobacter brevis NBRC 14943 ATCC 43319
106 reactions and 88 genes.
The model file names no subsystems; reactions are grouped by the subsystem or pathway that their identifiers have in BiGG, VMH, KEGG or MetaCyc, so a group may be only a fragment of its pathway.

1. 4-aminobenzoate synthase (ADCL), EC 4.1.3.38
   4-amino-4-deoxychorismate -> 4-Aminobenzoate + H+ + Pyruvate  (cytosol)
   Genes: mltG [WP_019974294_1]

2. Dihydropteroate synthase (DHPS2), EC 2.5.1.15
   4-Aminobenzoate + 6-hydroxymethyl-dihydropterin pyrophosphate -> Dihydropteroate + Diphosphate  (cytosol)
   Genes: folP [WP_019976669_1]

3. Dihydrofolate synthase (DHFS), EC 6.3.2.17
   ATP + Dihydropteroate + L-Glutamate -> ADP + 7,8-Dihydrofolate + H+ + Phosphate  (cytosol)
   Genes: H277_RS0105395 [WP_019974565_1]

4. Dihydrofolate reductase (DHFR), EC 1.5.1.3
   7,8-Dihydrofolate + H+ + NADPH <-> NADP+ + 5,6,7,8-Tetrahydrofolate  (cytosol)
   Genes: H277_RS0108260 [WP_019975117_1]

5. 1-deoxy-D-xylulose 5-phosphate synthase (DXPS), EC 2.2.1.7
   Glyceraldehyde 3-phosphate + H+ + Pyruvate -> CO2 + 1-deoxy-D-xylulose 5-phosphate  (cytosol)
   Genes: H277_RS0106540 [WP_019974786_1]

6. Pyridoxine 5'-phosphate synthase (PDX5PS)
   1-deoxy-D-xylulose 5-phosphate + NAD+ + O-Phospho-4-hydroxy-L-threonine -> CO2 + H+ + 2 H2O + NADH + Pyridoxine 5'-phosphate + Phosphate  (cytosol)
   Genes: H277_RS0105575 [WP_019974600_1] and pdxA [WP_019975822_1]

7. Pyridoxine 5'-phosphate oxidase (PDX5POi), EC 1.4.3.5
   O2 + Pyridoxine 5'-phosphate -> Hydrogen peroxide + Pyridoxal 5'-phosphate  (cytosol)
   Genes: H277_RS0110575 [WP_019975569_1] or pdxH [WP_019975944_1]

8. D-alanine transaminase (ALATA_D2)
   D-Alanine + Pyridoxal 5'-phosphate -> Pyridoxamine 5'-phosphate + Pyruvate  (cytosol)
   Genes: glyA [WP_019974570_1]

9. Hypothetical enyme (HYPOE), EC 3.1.3.74
   H2O + Pyridoxamine 5'-phosphate -> Phosphate + Pyridoxamine  (cytosol)

10. Pyridoxamine 5'-phosphate oxidase (PYAM5PO), EC 1.4.3.5
   H2O + O2 + Pyridoxamine 5'-phosphate -> Hydrogen peroxide + Ammonium + Pyridoxal 5'-phosphate  (cytosol)
   Genes: H277_RS0110575 [WP_019975569_1] or pdxH [WP_019975944_1]

11. Alanine transaminase (ALATA_L2)
   L-Alanine + Pyridoxal 5'-phosphate -> Pyridoxamine 5'-phosphate + Pyruvate  (cytosol)
   Genes: glyA [WP_019974570_1]

12. Aspartate 1-decarboxylase (ASP1DC), EC 4.1.1.15
   L-Aspartate + H+ -> Beta-Alanine + CO2  (cytosol)
   Genes: panD [WP_019975532_1]

13. Pantothenate synthase (PANTS), EC 6.3.2.1
   Beta-Alanine + ATP + (R)-Pantoate -> AMP + H+ + (R)-Pantothenate + Diphosphate  (cytosol)
   Genes: panC [WP_019975533_1]

14. Pantothenate kinase (PNTK), EC 2.7.1.33
   ATP + (R)-Pantothenate -> D-4'-Phosphopantothenate + ADP + H+  (cytosol)
   Genes: H277_RS0106905 [WP_019974854_1] or udk [WP_019975421_1]

15. Phosphopantothenate-cysteine ligase (PPNCL2), EC 6.3.2.5
   D-4'-Phosphopantothenate + CTP + L-Cysteine -> N-((R)-4-Phosphopantothenoyl)-L-cysteine + CMP + H+ + Diphosphate  (cytosol)
   Genes: coaBC [WP_019973783_1]

16. Phosphopantothenoylcysteine decarboxylase (PPCDC), EC 4.1.1.36
   N-((R)-4-Phosphopantothenoyl)-L-cysteine + H+ -> CO2 + Pantetheine 4'-phosphate  (cytosol)
   Genes: coaBC [WP_019973783_1]

17. Pantetheine-phosphate adenylyltransferase (PTPATi), EC 2.7.7.3
   ATP + H+ + Pantetheine 4'-phosphate -> Dephospho-CoA + Diphosphate  (cytosol)
   Genes: coaD [WP_019975873_1]

18. Dephospho-CoA kinase (DPCOAK), EC 2.7.1.24
   ATP + Dephospho-CoA -> ADP + CoA + H+  (cytosol)
   Genes: coaE [WP_019974261_1]

19. L-aspartate oxidase (ASPO6), EC 1.4.3.16
   L-Aspartate + O2 -> H+ + Hydrogen peroxide + Iminoaspartate  (cytosol)

20. Quinolinate synthase (QULNS), EC 2.5.1.72
   Dihydroxyacetone phosphate + Iminoaspartate -> 2 H2O + Phosphate + Quinolinate  (cytosol)
   Genes: nadA [WP_019976864_1]

21. Nicotinate-nucleotide diphosphorylase (carboxylating) (NNDPR), EC 2.4.2.19
   2 H+ + 5-Phospho-alpha-D-ribose 1-diphosphate + Quinolinate -> CO2 + Nicotinate D-ribonucleotide + Diphosphate  (cytosol)
   Genes: nadC [WP_019976867_1]

22. Biotin synthase (ala-L producing) (BTS2)
   L-Cysteine + Dethiobiotin -> L-Alanine + Biotin + 2 H+  (cytosol)
   Genes: bioB [WP_026357662_1]

23. Biotin synthase (BTS3r), EC 2.8.1.6
   Dethiobiotin + 2 Sulfur <-> Biotin + Hydrogen sulfide  (cytosol)

24. Biotin synthase (BTS4), EC 2.8.1.6
   S-Adenosyl-L-methionine + Dethiobiotin + Sulfur -> Biotin + 5'-Deoxyadenosine + H+ + L-Methionine  (cytosol)
   Genes: bioB [WP_026357662_1]

25. 5'-deoxyadenosine nuclosidase (5DOAN)
   5'-Deoxyadenosine + H2O -> 5'-deoxyribose + Adenine  (cytosol)
   Genes: H277_RS0111355 [WP_019975717_1]

26. 3,4-Dihydroxy-2-butanone-4-phosphate synthase (DB4PS), EC 4.1.99.12
   D-Ribulose 5-phosphate -> 3,4-dihydroxy-2-butanone 4-phosphate + Formate + H+  (cytosol)
   Genes: ribB [WP_019975087_1] or ribB [WP_019976311_1]

27. Riboflavin synthase (RBFSa), EC 2.5.1.78
   4-(1-D-Ribitylamino)-5-aminouracil + 3,4-dihydroxy-2-butanone 4-phosphate -> 6,7-Dimethyl-8-(1-D-ribityl)lumazine + 2 H2O + Phosphate  (cytosol)
   Genes: H277_RS0110415 [WP_019975537_1] or (ribH [WP_019974406_1] and H277_RS0110415 [WP_019975537_1])

28. Riboflavin synthase (RBFSb), EC 2.5.1.9
   2 6,7-Dimethyl-8-(1-D-ribityl)lumazine -> 4-(1-D-Ribitylamino)-5-aminouracil + Riboflavin  (cytosol)
   Genes: ribH [WP_019974406_1] or H277_RS0110415 [WP_019975537_1] or (ribH [WP_019974406_1] and H277_RS0110415 [WP_019975537_1])

29. Riboflavin kinase (RBFK), EC 2.7.1.26
   ATP + Riboflavin -> ADP + FMN + H+  (cytosol)
   Genes: H277_RS0109990 [WP_019975452_1]

30. FMN adenylyltransferase (FMNAT), EC 2.7.7.2
   ATP + FMN + H+ -> FAD + Diphosphate  (cytosol)
   Genes: H277_RS0109990 [WP_019975452_1]

31. FMN reductase (FMNRx), EC 1.5.1.42
   FMN + H+ + NADH -> Reduced FMN + NAD+  (cytosol)
   Genes: H277_RS0112520 [WP_019975942_1]

32. Erythrose 4-phosphate dehydrogenase (E4PD), EC 1.2.1.72
   D-Erythrose 4-phosphate + H2O + NAD+ <-> 4-Phospho-D-erythronate + 2 H+ + NADH  (cytosol)
   Genes: gap [WP_019974480_1]

33. Erythronate 4-phosphate (4per) dehydrogenase (PERD), EC 1.1.1.290
   4-Phospho-D-erythronate + NAD+ <-> H+ + NADH + 2-Oxo-3-hydroxy-4-phosphobutanoate  (cytosol)
   Genes: H277_RS0110170 [WP_019975488_1]

34. O-Phospho-4-hydroxy-L-threonine:2-oxoglutarate aminotransferase (OHPBAT), EC 2.6.1.52
   L-Glutamate + 2-Oxo-3-hydroxy-4-phosphobutanoate <-> 2-Oxoglutarate + O-Phospho-4-hydroxy-L-threonine  (cytosol)

35. 2-succinyl-5-enolpyruvyl-6-hydroxy-3-cyclohexene-1-carboxylate synthase (SEPHCHCS), EC 2.2.1.9
   2-Oxoglutarate + H+ + Isochorismate -> 2-succinyl-5-enolpyruvyl-6-hydroxy-3-cyclohexene-1-carboxylate + CO2  (cytosol)
   Genes: menD [WP_019973563_1]

36. 2-succinyl-6-hydroxy-2,4-cyclohexadiene 1-carboxylate synthase (SHCHCS3), EC 4.2.99.20
   2-succinyl-5-enolpyruvyl-6-hydroxy-3-cyclohexene-1-carboxylate -> 2-Succinyl-6-hydroxy-2,4-cyclohexadiene-1-carboxylate + Pyruvate  (cytosol)

37. O-succinylbenzoate-CoA synthase (SUCBZS), EC 4.2.1.113
   2-Succinyl-6-hydroxy-2,4-cyclohexadiene-1-carboxylate -> H2O + O-Succinylbenzoate  (cytosol)
   Genes: H277_RS0115495 [WP_019976532_1]

38. O-succinylbenzoate-CoA ligase (SUCBZL), EC 6.2.1.26
   ATP + CoA + O-Succinylbenzoate -> AMP + Diphosphate + O-Succinylbenzoyl-CoA  (cytosol)
   Genes: H277_RS0115505 [WP_019976534_1]

39. Naphthoate synthase (NPHS), EC 4.1.3.36
   O-Succinylbenzoyl-CoA -> CoA + 1,4-Dihydroxy-2-naphthoate  (cytosol)
   Genes: H277_RS0114400 [WP_019976319_1]

40. 1,4-dihydroxy-2-naphthoate octaprenyltransferase (DHNAOT)
   1,4-Dihydroxy-2-naphthoate + All-trans-Octaprenyl diphosphate -> 2-Demethylmenaquinone 8 + CO2 + H+ + Diphosphate  (cytosol)
   Genes: menA [WP_026357625_1]

41. S-adenosylmethione:2-demethylmenaquinone methyltransferase (AMMQT8_2)
   2-Demethylmenaquinone 8 + S-Adenosyl-L-methionine -> S-Adenosyl-L-homocysteine + H+ + Menaquinone 8  (cytosol)
   Genes: H277_RS0108315 [WP_019975128_1]

42. 1,4-dihydroxy-2-naphthoate octaprenyltransferase (DHNAOT4), EC 2.5.1.74
   1,4-Dihydroxy-2-naphthoate + H+ + All-trans-Octaprenyl diphosphate -> 2-Demethylmenaquinol 8 + CO2 + Diphosphate  (cytosol)
   Genes: menA [WP_026357625_1]

43. S-adenosylmethione:2-demthylmenaquinole methyltransferase (menaquinone 8) (AMMQLT8), EC 2.1.1.163
   2-Demethylmenaquinol 8 + S-Adenosyl-L-methionine -> S-Adenosyl-L-homocysteine + H+ + Menaquinol 8  (cytosol)
   Genes: H277_RS0108315 [WP_019975128_1] or ubiE [WP_019975763_1]

44. 4-Hydroxy-L-threonine synthase (4HTHRS), EC 4.2.3.1
   H2O + O-Phospho-4-hydroxy-L-threonine -> 4-Hydroxy-L-threonine + Phosphate  (cytosol)
   Genes: thrC [WP_019976778_1]

45. 4-Hydroxy-L-threonine kinase (4HTHRK), EC 2.7.1
   4-Hydroxy-L-threonine + ATP -> ADP + H+ + O-Phospho-4-hydroxy-L-threonine  (cytosol)
   Genes: H277_RS0116750 [WP_019976779_1]

46. GDP diphosphokinase (GDPDPK), EC 2.7.6.5
   ATP + GDP -> AMP + H+ + Guanosine 3',5'-bis(diphosphate)  (cytosol)
   Genes: H277_RS0101210 [WP_019973738_1]

47. Guanosine-3',5'-bis(diphosphate) 3'-diphosphatase (PPGPPDP), EC 3.1.7.2
   H2O + Guanosine 3',5'-bis(diphosphate) -> GDP + Diphosphate  (cytosol)
   Genes: mazG [WP_019976335_1]

48. Gamma-glutamylcysteine synthetase (GLUCYS), EC 6.3.2.2
   ATP + L-Cysteine + L-Glutamate -> ADP + Gamma-L-Glutamyl-L-cysteine + H+ + Phosphate  (cytosol)

49. Glutathione synthetase (GTHS), EC 6.3.2.3
   ATP + Gamma-L-Glutamyl-L-cysteine + Glycine -> ADP + Reduced glutathione + H+ + Phosphate  (cytosol)
   Genes: gshB [WP_081623188_1]

50. Glutathione oxidoreductase (GTHOr), EC 1.8.1.7
   Oxidized glutathione + H+ + NADPH <-> 2 Reduced glutathione + NADP+  (cytosol)

51. Glutathione hydralase (periplasmic) (GTHRDHpp), EC 3.4.19, 3.4.19.13
   Reduced glutathione + H2O -> Cys-Gly + L-Glutamate  (periplasm)
   Genes: ggt [WP_019974593_1]

52. GTP cyclohydrolase I (GTPCI), EC 3.5.4.16
   GTP + H2O -> 2-Amino-4-hydroxy-6-(erythro-1,2,3-trihydroxypropyl)dihydropteridine triphosphate + Formate + H+  (cytosol)
   Genes: folE [WP_019974586_1]

53. Dihydroneopterin triphosphate pyrophosphatase (DNTPPA), EC 3.6.1.67
   2-Amino-4-hydroxy-6-(erythro-1,2,3-trihydroxypropyl)dihydropteridine triphosphate + H2O -> Dihydroneopterin monophosphate + H+ + Diphosphate  (cytosol)
   Genes: H277_RS0102195 [WP_019973933_1] or H277_RS0105710 [WP_019974627_1] or H277_RS0111525 [WP_019975747_1] or H277_RS0112385 [WP_019975915_1] or H277_RS0117830 [WP_019976991_1]

54. Dihydroneopterin monophosphate dephosphorylase (DNMPPA), EC 3.6.1.-
   Dihydroneopterin monophosphate + H2O -> Dihydroneopterin + Phosphate  (cytosol)
   Genes: H277_RS0105710 [WP_019974627_1] or H277_RS0112385 [WP_019975915_1]

55. Dihydroneopterin aldolase reversible (DHNPA2r), EC 4.1.2.25
   Dihydroneopterin <-> 6-hydroxymethyl dihydropterin + Glycolaldehyde  (cytosol)
   Genes: folB [WP_019974796_1] or fsa [WP_019975909_1]

56. 6-hydroxymethyl-dihydropterin pyrophosphokinase (HPPK2), EC 2.7.6.3
   6-hydroxymethyl dihydropterin + ATP -> 6-hydroxymethyl-dihydropterin pyrophosphate + AMP + H+  (cytosol)

57. GTP cyclohydrolase II (25drapp) (GTPCII2), EC 3.5.4.25
   GTP + 3 H2O -> 2,5-Diamino-6-(ribosylamino)-4-(3H)-pyrimidinone 5'-phosphate + Formate + 2 H+ + Diphosphate  (cytosol)
   Genes: ribB [WP_019975087_1]

58. Diaminohydroxyphosphoribosylaminopryrimidine deaminase (25drapp) (DHPPDA2), EC 3.5.4.26
   2,5-Diamino-6-(ribosylamino)-4-(3H)-pyrimidinone 5'-phosphate + H+ + H2O -> 5-Amino-6-(5'-phosphoribosylamino)uracil + Ammonium  (cytosol)
   Genes: ribD [WP_019974470_1]

59. 5-amino-6-(5-phosphoribosylamino)uracil reductase (APRAUR), EC 1.1.1.193
   5-Amino-6-(5'-phosphoribosylamino)uracil + H+ + NADPH -> 5-Amino-6-(5'-phosphoribitylamino)uracil + NADP+  (cytosol)
   Genes: ribD [WP_019974470_1] or (ribH [WP_019974406_1] and H277_RS0110415 [WP_019975537_1])

60. Pyrimidine phosphatase (PMDPHT), EC 3.1.3.-
   5-Amino-6-(5'-phosphoribitylamino)uracil + H2O -> 4-(1-D-Ribitylamino)-5-aminouracil + Phosphate  (cytosol)
   Genes: ribH [WP_019974406_1] and H277_RS0110415 [WP_019975537_1]

61. GTP diphosphokinase (GTPDPK), EC 2.7.6.5
   ATP + GTP -> AMP + Guanosine 3'-diphosphate 5'-triphosphate + H+  (cytosol)
   Genes: H277_RS0101210 [WP_019973738_1]

62. Guanosine 3'-diphosphate 5'-triphosphate 3'-diphosphatase (GDPTPDP), EC 3.1.7.2
   Guanosine 3'-diphosphate 5'-triphosphate + H2O -> GTP + Diphosphate  (cytosol)
   Genes: mazG [WP_019976335_1]

63. Hydroxyethylthiazole kinase (HETZK), EC 2.7.1.50
   4-Methyl-5-(2-hydroxyethyl)-thiazole + ATP -> 4-Methyl-5-(2-phosphoethyl)-thiazole + ADP + H+  (cytosol)
   Genes: thiM [WP_019974188_1]

64. Thiamine-phosphate diphosphorylase (TMPPP), EC 2.5.1.3
   2-Methyl-4-amino-5-hydroxymethylpyrimidine diphosphate + 4-Methyl-5-(2-phosphoethyl)-thiazole + H+ -> Diphosphate + Thiamin monophosphate  (cytosol)
   Genes: thiE [WP_019974189_1] or thiD [WP_019974190_1]

65. Thiamine-phosphate kinase (TMPK), EC 2.7.4.16
   ATP + Thiamin monophosphate -> ADP + Thiamine diphosphate  (cytosol)
   Genes: thiL [WP_019975663_1]

66. Hydroxymethylpyrimidine kinase (ATP) (HMPK1), EC 2.7.1.49
   4-Amino-5-hydroxymethyl-2-methylpyrimidine + ATP -> 4-Amino-2-methyl-5-phosphomethylpyrimidine + ADP + H+  (cytosol)
   Genes: thiD [WP_019974190_1]

67. Phosphomethylpyrimidine kinase (PMPK), EC 2.7.4.7
   4-Amino-2-methyl-5-phosphomethylpyrimidine + ATP -> 2-Methyl-4-amino-5-hydroxymethylpyrimidine diphosphate + ADP  (cytosol)
   Genes: thiD [WP_019974190_1]

68. Isochorismate synthase (ICHORS), EC 5.4.4.2
   Chorismate <-> Isochorismate  (cytosol)
   Genes: H277_RS19195 [WP_019976320_1]

69. Isopentenyl-diphosphate D-isomerase (IPDDI), EC 5.3.3.2
   Isopentenyl diphosphate <-> Dimethylallyl diphosphate  (cytosol)
   Genes: idi [WP_019974941_1]

70. Dimethylallyltranstransferase (DMATT), EC 2.5.1.1
   Dimethylallyl diphosphate + Isopentenyl diphosphate -> Geranyl diphosphate + Diphosphate  (cytosol)
   Genes: H277_RS0116640 [WP_019976759_1] or H277_RS0115040 [WP_051094550_1]

71. Geranyltranstransferase (GRTT), EC 2.5.1.10
   Geranyl diphosphate + Isopentenyl diphosphate -> Farnesyl diphosphate + Diphosphate  (cytosol)
   Genes: H277_RS0116640 [WP_019976759_1] or H277_RS0115040 [WP_051094550_1]

72. Octaprenyl pyrophosphate synthase (OCTDPS), EC 2.5.1.90
   Farnesyl diphosphate + 5 Isopentenyl diphosphate -> All-trans-Octaprenyl diphosphate + 5 Diphosphate  (cytosol)
   Genes: H277_RS0115040 [WP_051094550_1]

73. Undecaprenyl diphosphate synthase (UDCPDPS), EC 2.5.1, 2.5.1.31, 2.5.1.
   Farnesyl diphosphate + 8 Isopentenyl diphosphate -> 8 Diphosphate + Undecaprenyl diphosphate  (cytosol)
   Genes: H277_RS0110860 [WP_026357543_1]

74. Lipoyl(octanoyl) transferase (LIPOCT)
   H+ + Octanoyl-ACP (n-C8:0ACP) -> Acyl carrier protein + Octanoate (protein bound)  (cytosol)
   Genes: lipB [WP_019975980_1]

75. Lipoate synthase (LIPOS)
   [4Fe-4S] iron-sulfur cluster + 2 S-Adenosyl-L-methionine + H+ + NAD+ + Octanoate (protein bound) -> [2Fe-2S] iron-sulfur cluster + 2 5'-Deoxyadenosine + 2 Fe2+ + Lipoate (protein bound) + 2 L-Methionine + NADH  (cytosol)
   Genes: lipA [WP_019975890_1]

76. Biotin synthase (BTS5)
   [2Fe-2S] iron-sulfur cluster + S-Adenosyl-L-methionine + Dethiobiotin -> [2Fe-1S] desulfurated iron-sulfur cluster + Biotin + 5'-Deoxyadenosine + H+ + L-Methionine  (cytosol)
   Genes: bioB [WP_026357662_1]

77. ISC [2Fe-2S] regeneration (I2FE2SR)
   [2Fe-1S] desulfurated iron-sulfur cluster + IscS with bound sulfur + IscU scaffold protein -> 4 H+ + IscS sulfur acceptor protein + IscU with bound [2Fe-2S] cluster  (cytosol)

78. ISC Cysteine desulfuration (ICYSDS)
   L-Cysteine + IscS sulfur acceptor protein -> L-Alanine + IscS with bound sulfur  (cytosol)
   Genes: H277_RS0114495 [WP_019976338_1]

79. ISC [2Fe-2S] Transfer (I2FE2ST)
   4 H+ + IscU with bound [2Fe-2S] cluster -> [2Fe-2S] iron-sulfur cluster + IscU scaffold protein  (cytosol)

80. SUF [2Fe-2S] regeneration (S2FE2SR)
   [2Fe-1S] desulfurated iron-sulfur cluster + ATP + H2O + SufBCD scaffold complex + SufSE with bound sulfur -> ADP + 5 H+ + Phosphate + SufBCD with bound [2Fe-2S] cluster + SufSE sulfur acceptor complex  (cytosol)
   Genes: sufB [WP_019975348_1] and sufC [WP_019975349_1] and H277_RS0109480 [WP_019975351_1] and H277_RS0110160 [WP_019975486_1] and WP_026357517.1

81. SUF [2Fe-2S] Synthesis II (S2FE2SS2)
   ATP + FADH2 + 2 Fe2+ + H2O + SufBCD with bound [2Fe-2S] cluster + 2 SufSE with bound sulfur -> ADP + FAD + 7 H+ + Phosphate + SufBCD with two bound [2Fe-2S] clusters + 2 SufSE sulfur acceptor complex  (cytosol)

82. SUF [4Fe-4S] Reduction (S4FE4SR)
   FADH2 + 2 H+ + SufBCD with two bound [2Fe-2S] clusters -> FAD + SufBCD with bound [4Fe-4S] cluster  (cytosol)
   Genes: sufB [WP_019975348_1] and sufC [WP_019975349_1] and WP_026357517.1

83. SUF [4Fe-4S] Transfer (S4FE4ST)
   4 H+ + SufBCD with bound [4Fe-4S] cluster -> [4Fe-4S] iron-sulfur cluster + SufBCD scaffold complex  (cytosol)

84. Iron-sulfur cluster damage (nitrous oxide, spontaneous) (FESD2s)
   2 [4Fe-4S] iron-sulfur cluster + 2 H+ + 2 Nitric oxide -> 2 [3Fe-4S] damaged iron-sulfur cluster + 2 Fe3+ + H2O + Nitrous oxide  (cytosol)
   Genes: none (spontaneous)

85. Iron-sulfur cluster repair (FESR)
   [3Fe-4S] damaged iron-sulfur cluster + Fe2+ -> [4Fe-4S] iron-sulfur cluster  (cytosol)
   Genes: ric [WP_019976526_1]

86. SUF Cysteine desulfuration (SCYSDS)
   L-Cysteine + SufSE sulfur acceptor complex -> L-Alanine + SufSE with bound sulfur  (cytosol)
   Genes: H277_RS0109480 [WP_019975351_1] and H277_RS0110160 [WP_019975486_1]

87. Ferrochelatase (FCLT), EC 4.99.1.1
   Fe2+ + Protoporphyrin -> 2 H+ + Protoheme  (cytosol)
   Genes: hemH [WP_019976167_1]

88. 3-methyl-2-oxobutanoate hydroxymethyltransferase (MOHMT), EC 2.1.2.11
   3-Methyl-2-oxobutanoate + H2O + 5,10-Methylenetetrahydrofolate -> 2-Dehydropantoate + 5,6,7,8-Tetrahydrofolate  (cytosol)
   Genes: panB [WP_019974283_1]

89. 2-dehydropantoate 2-reductase (DPR), EC 1.1.1.169
   2-Dehydropantoate + H+ + NADPH -> NADP+ + (R)-Pantoate  (cytosol)
   Genes: H277_RS18730 [WP_019974749_1]

90. NAD diphosphatase (NADDP), EC 3.6.1.9
   H2O + NAD+ -> AMP + 2 H+ + NMN  (cytosol)
   Genes: ligA [WP_019974043_1] or H277_RS0108000 [WP_019975064_1]

91. Nicotinamide-nucleotide adenylyltransferase (NMNAT), EC 2.7.7.18
   ATP + H+ + NMN -> NAD+ + Diphosphate  (cytosol)
   Genes: nadD [WP_019974389_1]

92. NAD kinase (NADK), EC 2.7.1.23
   ATP + NAD+ -> ADP + H+ + NADP+  (cytosol)
   Genes: WP_026357542.1

93. NAD synthase (nh3) (NADS1), EC 6.3.1.5
   ATP + Deamino-NAD+ + Ammonium -> AMP + H+ + NAD+ + Diphosphate  (cytosol)
   Genes: nadE [WP_019974612_1]

94. Nicotinamidase (NNAM), EC 3.5.1.19
   H2O + Nicotinamide -> Nicotinate + Ammonium  (cytosol)
   Genes: pncA [WP_019974289_1]

95. Pyridoxal kinase (PYDXK), EC 2.7.1.35
   ATP + Pyridoxal -> ADP + H+ + Pyridoxal 5'-phosphate  (cytosol)

96. Ribosylnicotinamide kinase (RNMK), EC 2.7.1.22
   ATP + N Ribosylnicotinamide C11H15N2O5 -> ADP + H+ + NMN  (cytosol)
   Genes: H277_RS0109640 [WP_019975383_1]

97. Coproporphyrinogen oxidase (O2 required) (CPPPGO), EC 1.3.3.3
   Coproporphyrinogen III + 2 H+ + O2 -> 2 CO2 + 2 H2O + Protoporphyrinogen IX  (cytosol)
   Genes: hemW [WP_019973683_1]

98. Protoporphyrinogen oxidase (aerobic) (PPPGO), EC 1.3.3.4
   1.5 O2 + Protoporphyrinogen IX -> 3 H2O + Protoporphyrin  (cytosol)
   Genes: prmC [WP_019975969_1] or H277_RS0103255 [WP_026357384_1]

99. Oxygen Independent coproporphyrinogen-III oxidase (CPPPGO2), EC 1.3.99.22
   2 S-Adenosyl-L-methionine + Coproporphyrinogen III -> 2 CO2 + 2 5'-Deoxyadenosine + 2 L-Methionine + Protoporphyrinogen IX  (cytosol)
   Genes: hemN [WP_019974973_1]

100. Glutamate-1-semialdehyde aminotransferase (G1SAT), EC 5.4.3.8
   L-Glutamate 1-semialdehyde <-> 5-Amino-4-oxopentanoate  (cytosol)
   Genes: hemL [WP_019974050_1]

101. Porphobilinogen synthase (PPBNGS), EC 4.2.1.24
   2 5-Amino-4-oxopentanoate -> H+ + 2 H2O + Porphobilinogen  (cytosol)
   Genes: hemB [WP_026357352_1]

102. Hydroxymethylbilane synthase (HMBS), EC 4.3.1.8
   H2O + 4 Porphobilinogen -> Hydroxymethylbilane + 4 Ammonium  (cytosol)
   Genes: hemC [WP_019975776_1]

103. Uroporphyrinogen-III synthase (UPP3S), EC 4.2.1.75
   Hydroxymethylbilane -> H2O + Uroporphyrinogen III  (cytosol)

104. Uroporphyrinogen decarboxylase (uroporphyrinogen III) (UPPDC1), EC 4.1.1.37
   4 H+ + Uroporphyrinogen III -> 4 CO2 + Coproporphyrinogen III  (cytosol)
   Genes: hemE [WP_019975774_1]

105. Glutamyl-tRNA reductase (GLUTRR), EC 1.2.1.70
   L-Glutamyl-tRNA(Glu) + H+ + NADPH -> L-Glutamate 1-semialdehyde + NADP+ + TRNA (Glu)  (cytosol)
   Genes: WP_019975777.1

106. Glutamyl-tRNA synthetase (GLUTRS), EC 6.1.1.24
   ATP + L-Glutamate + TRNA (Glu) -> AMP + L-Glutamyl-tRNA(Glu) + Diphosphate  (cytosol)
   Genes: gltX [WP_019976820_1]

Genes: H277_RS0116750, thrC, H277_RS0111355, mltG, glyA, H277_RS0108315, ubiE, ribD, ribH, H277_RS0110415, panD, bioB, hemW, hemN, ribB, H277_RS0108260, H277_RS0105395, menA, folB, fsa, folP, H277_RS0116640, H277_RS0115040, H277_RS0105710, H277_RS0112385, H277_RS0102195, H277_RS0111525, H277_RS0117830, coaE, H277_RS18730, H277_RS0106540, gap, hemH, ric, H277_RS0109990, H277_RS0112520, hemL, H277_RS0101210, mazG, WP_019975777.1, gltX, ggt, gshB, folE, thiM, hemC, thiD, H277_RS19195, H277_RS0114495, idi, lipB, lipA, panB, ligA, H277_RS0108000, WP_026357542.1, nadE, nadD, pncA, nadC, H277_RS0114400, panC, H277_RS0110575, pdxH, H277_RS0105575, pdxA, H277_RS0110170, H277_RS0106905, udk, hemB, coaBC, prmC, H277_RS0103255, coaD, nadA, H277_RS0109640, sufB, sufC, H277_RS0109480, H277_RS0110160, WP_026357517.1, menD, H277_RS0115505, H277_RS0115495, thiL, thiE, H277_RS0110860, hemE